Organism: Sorghum bicolor
Source: MapMan bin assignment (PLAZA 5.0)

Iron (2):
- LOC8066912 (superoxide dismutase [Fe] 1, chloroplastic)
- LOC8068761 (superoxide dismutase [Fe] 2, chloroplastic)

Manganese (1):
LOC8058337

Copper/zinc (4):
- LOC110431820 (superoxide dismutase [Cu-Zn] 4A)
- LOC110432872 (superoxide dismutase [Cu-Zn] 2)
- LOC8056878 (superoxide dismutase [Cu-Zn] 2)
- LOC8057804 (superoxide dismutase [Cu-Zn], chloroplastic)

Copper chaperone (1):
- LOC110436325 (copper chaperone for superoxide dismutase, chloroplastic)

MapMan bin: Redox homeostasis > enzymatic reactive oxygen scavenging > superoxide dismutase activities
Identifier: 10.2.1
Parent bin: Redox homeostasis > enzymatic reactive oxygen scavenging
Child terms with annotated genes: Redox homeostasis > enzymatic reactive oxygen scavenging > superoxide dismutase activities > iron superoxide dismutase (FSD) (2); Redox homeostasis > enzymatic reactive oxygen scavenging > superoxide dismutase activities > manganese superoxide dismutase (MSD) (1); Redox homeostasis > enzymatic reactive oxygen scavenging > superoxide dismutase activities > copper/zinc superoxide dismutase (CSD) (4); Redox homeostasis > enzymatic reactive oxygen scavenging > superoxide dismutase activities > copper chaperone (CCS) (1)
